Coenzyme A biosynthesis in Anaerobranca gottschalkii DSM 13577

Class: Cofactor biosynthesis. Proteins placed by automatic annotation (unreviewed entries).

Sub-pathway: CoA from (R)-pantothenate
Step 1 of 5: pantothenate kinase (EC 2.7.1.33). Genes: coaX (SAMN03080614_102814, A0A1I0AYR8)
  (R)-pantothenate + ATP = (R)-4'-phosphopantothenate + ADP + H(+) [RHEA:16373]
Step 3 of 5: phosphopantothenoylcysteine decarboxylase (EC 4.1.1.36); phosphopantothenate--cysteine ligase (CTP) (EC 6.3.2.5). Genes: coaBC (SAMN03080614_100574, A0A1H9YX86)
  N-[(R)-4-phosphopantothenoyl]-L-cysteine + H(+) = (R)-4'-phosphopantetheine + CO2 [RHEA:16793]
  (R)-4'-phosphopantothenate + L-cysteine + CTP = N-[(R)-4-phosphopantothenoyl]-L-cysteine + CMP + diphosphate + H(+) [RHEA:19397]
Step 4 of 5: pantetheine-phosphate adenylyltransferase (EC 2.7.7.3). Genes: coaD (SAMN03080614_1005100, A0A1H9YYK2)
  (R)-4'-phosphopantetheine + ATP + H(+) = 3'-dephospho-CoA + diphosphate [RHEA:19801]
Step 5 of 5: dephospho-CoA kinase (EC 2.7.1.24). Genes: coaE (SAMN03080614_100642, A0A1H9Z358)
  3'-dephospho-CoA + ATP = ADP + CoA + H(+) [RHEA:18245]
